Aromatic Compound degradation in Colwellia chukchiensis CGMCC1 9127
Subsystem of EMBL GEMs Colwellia chukchiensis CGMCC1 9127, a genome-scale metabolic model of Colwellia chukchiensis CGMCC1 9127. It holds 9 reactions and 1 gene.
The model file names no subsystems; reactions are grouped by the subsystem or pathway that their identifiers have in BiGG, VMH, KEGG or MetaCyc, so a group may be only a fragment of its pathway.

reaction | equation | compartment | EC | gene rule | PMID
BZSCD: Benzylsuccinyl-CoA dehydrogenase | Flavin adenine dinucleotide reduced + E-Phenylitaconyl-CoA => Flavin adenine dinucleotide oxidized + Benzylsuccinyl-CoA | cytosol | - | - | -
BZSCT: Benzylsuccinate CoA-transferase | Succinyl-CoA + Benzylsuccinate <=> Succinate + Benzylsuccinyl-CoA | cytosol | 2.8.3.15 | - | -
SUCBZT1: Succinyl:benzoate CoA transferase | 4 H+ + Succinyl-CoA + Benzoate <=> Succinate + Benzoyl-CoA | cytosol | - | WP_085285577.1 | -
BSCT: Benzoylsuccinyl-CoA thiolase | Coenzyme A + 4 H+ + O-Succinylbenzoyl-CoA <=> Succinyl-CoA + Benzoyl-CoA | cytosol | - | - | -
SUCBZT2: Succinyl:4-hydroxybenzoate CoA transferase | 4-Hydroxybenzoate + Succinyl-CoA <=> Succinate + 4 hydroxybenoyl CoA | cytosol | - | WP_085285577.1 | -
4HBZR: 4-hydroxybenzoylCoA reducatse | 6 H+ + 4 hydroxybenoyl CoA + Ferredoxin (reduced form 4:2) => H2O + Benzoyl-CoA + Ferredoxin (oxidized form 4:2) | cytosol | - | - | -
BZSS: Benzylsuccinate synthase | Fumarate + Toluene <=> Benzylsuccinate | cytosol | 4.1.99.11 | - | -
PICH: Phenylitaconyl-CoA hydratase | H2O + E-Phenylitaconyl-CoA <=> (Hydroxymethylphenyl)succinyl-CoA | cytosol | 4.2.1.- | - | -
HMPSCD: 2-[hydroxy(phenyl)methyl]-succinyl-CoA dehydrogenase | Nicotinamide adenine dinucleotide + (Hydroxymethylphenyl)succinyl-CoA <=> H+ + Nicotinamide adenine dinucleotide - reduced + O-Succinylbenzoyl-CoA | cytosol | - | - | -